A KEGG organism pathway
Organism: Brevundimonas albigilva (Prokaryotes > Bacteria > Alphaproteobacteria > Brevundimonas)
Genes are placed on KEGG's reference pathway by orthology. The organism may not use every step.

[Reaction sequence 1]
1. L-Aspartate => 4-Phospho-L-aspartate. ATP + L-Aspartate <=> ADP + 4-Phospho-L-aspartate (R00480, EC 2.7.2.4). Catalysed by aspartate kinase: M8231_14120.
2. 4-Phospho-L-aspartate => L-Aspartate 4-semialdehyde. L-Aspartate 4-semialdehyde + Orthophosphate + NADP+ <=> 4-Phospho-L-aspartate + NADPH + H+ (R02291, EC 1.2.1.11). Catalysed by aspartate-semialdehyde dehydrogenase: M8231_13900.
3. L-Aspartate 4-semialdehyde <=> L-Homoserine. L-Homoserine + NAD+ <=> L-Aspartate 4-semialdehyde + NADH + H+ (R01773, EC 1.1.1.3). Catalysed by homoserine dehydrogenase: M8231_12335. Alternatively: L-Homoserine + NADP+ <=> L-Aspartate 4-semialdehyde + NADPH + H+ (R01775, EC 1.1.1.3). Catalysed by homoserine dehydrogenase: M8231_12335.
4. L-Homoserine => O-Phospho-L-homoserine. ATP + L-Homoserine <=> ADP + O-Phospho-L-homoserine (R01771, EC 2.7.1.39). Catalysed by homoserine kinase type II: thrB (M8231_12330).
5. O-Phospho-L-homoserine => L-Threonine. O-Phospho-L-homoserine + H2O <=> L-Threonine + Orthophosphate (R01466, EC 4.2.3.1). Catalysed by threonine synthase: thrC (M8231_11580).

[Reaction sequence 2]
1. Glycine + Lipoylprotein <=> [Protein]-S8-aminomethyldihydrolipoyllysine + CO2 (R03425, EC 1.4.4.2). Catalysed by glycine cleavage system P protein (glycine dehydrogenase) subunit 1: gcvPA (M8231_10005); glycine cleavage system P protein (glycine dehydrogenase) subunit 2: gcvPB (M8231_10010).
2. [Protein]-S8-aminomethyldihydrolipoyllysine + Tetrahydrofolate <=> Dihydrolipoylprotein + 5,10-Methylenetetrahydrofolate + Ammonia (R04125, EC 2.1.2.10). Catalysed by glycine cleavage system T protein (aminomethyltransferase): gcvT (M8231_09995).
3. Dihydrolipoylprotein => Lipoylprotein. Dihydrolipoylprotein + NAD+ <=> Lipoylprotein + NADH + H+ (R03815, EC 1.8.1.4). Catalysed by dihydrolipoyl dehydrogenase: lpdA (M8231_04410), lpdA (M8231_07745), lpdA (M8231_12530), lpdA (M8231_13870).
4. From the substrate of step 2: Glycine + Tetrahydrofolate => Ammonia + 5,10-Methylenetetrahydrofolate. Glycine + Tetrahydrofolate + NAD+ <=> 5,10-Methylenetetrahydrofolate + Ammonia + CO2 + NADH + H+ (R01221, EC 1.4.1.27). Catalysed by glycine cleavage system P protein (glycine dehydrogenase) subunit 1: gcvPA; glycine cleavage system P protein (glycine dehydrogenase) subunit 2: gcvPB; dihydrolipoyl dehydrogenase: lpdA; glycine cleavage system T protein (aminomethyltransferase): gcvT; glycine cleavage system H protein: gcvH (M8231_10000).

[Reaction sequence 3]
1. L-Serine + L-Homocysteine => L-Cystathionine. L-Serine + L-Homocysteine <=> L-Cystathionine + H2O (R01290, EC 4.2.1.22). Catalysed by cystathionine beta-synthase: M8231_08795.
2. L-Cystathionine <=> L-Cysteine. L-Cystathionine + H2O <=> L-Cysteine + Ammonia + 2-Oxobutanoate (R01001, EC 4.4.1.1). Catalysed by cystathionine gamma-lyase: M8231_08790.

[Reaction sequence 4 (genes listed for only part of it)]
1. 3-Phospho-D-glycerate <=> 3-Phosphonooxypyruvate. 3-Phospho-D-glycerate + NAD+ <=> 3-Phosphonooxypyruvate + NADH + H+ (R01513, EC 1.1.1.95). Catalysed by D-3-phosphoglycerate dehydrogenase / 2-oxoglutarate reductase: serA (M8231_05565).
2. 3-Phosphonooxypyruvate <=> O-Phospho-L-serine. O-Phospho-L-serine + 2-Oxoglutarate <=> 3-Phosphonooxypyruvate + L-Glutamate (R04173, EC 2.6.1.52). Catalysed by phosphoserine aminotransferase: M8231_02245.
3. O-Phospho-L-serine => L-Serine. Reaction R00582. No gene is listed for this step.

[Further reactions]
- Glycine <=> L-Serine. 5,10-Methylenetetrahydrofolate + Glycine + H2O <=> Tetrahydrofolate + L-Serine (R00945, EC 2.1.2.1). Catalysed by glycine hydroxymethyltransferase: M8231_07430.
- L-Serine => Pyruvate. L-Serine <=> Pyruvate + Ammonia (R00220, EC 4.3.1.19). Catalysed by threonine dehydratase: ilvA (M8231_05180), M8231_13310, M8231_14375.
- L-Threonine <=> Glycine. L-Threonine <=> Glycine + Acetaldehyde (R00751, EC 4.1.2.48). Catalysed by threonine aldolase: M8231_09105.
- Glycine <=> L-2-Amino-3-oxobutanoic acid. Acetyl-CoA + Glycine <=> CoA + L-2-Amino-3-oxobutanoic acid (R00371, EC 2.3.1.29). Catalysed by glycine C-acetyltransferase: M8231_03290.
- Aminoacetone => Methylglyoxal. Aminoacetone + H2O + Oxygen <=> Methylglyoxal + Ammonia + Hydrogen peroxide (R02529, EC 1.4.3.4). Catalysed by monoamine oxidase: M8231_13560.
- Glycine => 5-Aminolevulinate. Succinyl-CoA + Glycine <=> 5-Aminolevulinate + CoA + CO2 (R00830, EC 2.3.1.37). Catalysed by 5-aminolevulinate synthase: hemA (M8231_07420).
- Glycine <=> L-Allothreonine. L-Allothreonine <=> Glycine + Acetaldehyde (R06171, EC 4.1.2.48). Catalysed by threonine aldolase: M8231_09105.
- L-Threonine => 2-Oxobutanoate. L-Threonine <=> 2-Oxobutanoate + Ammonia (R00996, EC 4.3.1.19). Catalysed by threonine dehydratase: ilvA, M8231_13310, M8231_14375.
- L-Threonine => L-2-Amino-3-oxobutanoic acid. L-Threonine + NAD+ <=> L-2-Amino-3-oxobutanoic acid + NADH + H+ (R01465, EC 1.1.1.103). Catalysed by threonine 3-dehydrogenase: tdh (M8231_03295).
- L-Serine => L-Cysteine. L-Serine + Hydrogen sulfide <=> L-Cysteine + H2O (R00891, EC 4.2.1.22). Catalysed by cystathionine beta-synthase: M8231_08795.
- L-Serine => L-Tryptophan. L-Serine + Indoleglycerol phosphate <=> L-Tryptophan + D-Glyceraldehyde 3-phosphate + H2O (R02722, EC 4.2.1.20). Catalysed by tryptophan synthase alpha chain: trpA (M8231_00625); tryptophan synthase beta chain: trpB (M8231_00615).
- 2-Phospho-D-glycerate <=> 3-Phospho-D-glycerate (R01518, EC 5.4.2.11). Catalysed by 2,3-bisphosphoglycerate-dependent phosphoglycerate mutase: gpmA (M8231_12400).

Name of this pathway: Glycine, serine and threonine metabolism - Brevundimonas albigilva
KEGG pathway balb00260
Class: Metabolism > Amino acid metabolism

[Modules complete in this genome]
- Cysteine biosynthesis, homocysteine + serine => cysteine (M00338)
- Threonine biosynthesis, aspartate => homoserine => threonine (M00018)
- Glycine cleavage system (M00621)
